L-methionine biosynthesis via de novo pathway in Peptoniphilus asaccharolyticus DSM 20463

Class: Amino-acid biosynthesis. Proteins placed by automatic annotation (unreviewed entries).

Sub-pathway: L-homoserine from L-aspartate
Step 1 of 3: aspartate kinase (EC 2.7.2.4). Genes: SAMN00017477_0284 (A0A1W1UIA2), SAMN00017477_1893 (A0A1W1VGK8)
  L-aspartate + ATP = 4-phospho-L-aspartate + ADP [RHEA:23776]
Step 3 of 3: homoserine dehydrogenase (EC 1.1.1.3). Genes: SAMN00017477_0279 (A0A1W1UJ34)
  L-homoserine + NADP(+) = L-aspartate 4-semialdehyde + NADPH + H(+) [RHEA:15761]

Sub-pathway: O-acetyl-L-homoserine from L-homoserine
Step 1 of 1: homoserine O-acetyltransferase (EC 2.3.1.31). Genes: metAA (SAMN00017477_1525, A0A1W1VA29)
  L-homoserine + acetyl-CoA = O-acetyl-L-homoserine + CoA [RHEA:13701]
